L-proline biosynthesis in Slackia heliotrinireducens DSM 20476

Class: Amino-acid biosynthesis. Proteins placed by automatic annotation (unreviewed entries).

Sub-pathway: L-glutamate 5-semialdehyde from L-glutamate
Step 1 of 2: glutamate 5-kinase (EC 2.7.2.11). Genes: proB (Shel_13030, C7N5Z5)
  L-glutamate + ATP = L-glutamyl 5-phosphate + ADP [RHEA:14877]
Step 2 of 2: glutamate-5-semialdehyde dehydrogenase (EC 1.2.1.41). Genes: proA (Shel_19350, C7N7R6)
  L-glutamate 5-semialdehyde + phosphate + NADP(+) = L-glutamyl 5-phosphate + NADPH + H(+) [RHEA:19541]

Sub-pathway: L-proline from L-glutamate 5-semialdehyde
Step 1 of 1: pyrroline-5-carboxylate reductase (EC 1.5.1.2). Genes: proC (Shel_16300, C7N6W4)
  L-proline + NAD(+) = (S)-1-pyrroline-5-carboxylate + NADH + 2 H(+) [RHEA:14105]
  L-proline + NADP(+) = (S)-1-pyrroline-5-carboxylate + NADPH + 2 H(+) [RHEA:14109]
